# RNA processing > messenger ribonucleoparticle (mRNP) export > TREX/THO mRNP trafficking complex > THO subcomplex > component THOC1/HPR1

Organism: Arabidopsis thaliana
Source: MapMan bin assignment (PLAZA 5.0)

Genes assigned to this bin (1):
- THO1 (nuclear matrix protein-like protein)

Identifier: 16.10.1.1.1
Parent bin: RNA processing > messenger ribonucleoparticle (mRNP) export > TREX/THO mRNP trafficking complex > THO subcomplex
